Phosphatidylethanolamine biosynthesis in Armillaria solidipes

Class: Phospholipid metabolism. Proteins placed by automatic annotation (unreviewed entries).

Sub-pathway: phosphatidylethanolamine from CDP-diacylglycerol
Step 2 of 2: phosphatidylserine decarboxylase (EC 4.1.1.65). Genes: PSD1 (ARMSODRAFT_954236, A0A2H3BNP4), PSD2 (ARMSODRAFT_950409, A0A2H3CIS7)
  a 1,2-diacyl-sn-glycero-3-phospho-L-serine + H(+) = a 1,2-diacyl-sn-glycero-3-phosphoethanolamine + CO2 [RHEA:20828]

Not placed at a step:
Other members. Genes: ARMSODRAFT_989587 (A0A2H3B839)
